# O-Antigen nucleotide sugar biosynthesis - Macaca thibetana thibetana (Pere David's macaque)
KEGG pathway mthb00541
Organism: Macaca thibetana thibetana (Pere David's macaque) (Eukaryotes > Animals > Mammals > Primates)
Genes are placed on KEGG's reference pathway by orthology. The organism may not use every step.
Class: Metabolism > Glycan biosynthesis and metabolism

[CMP-Neu5Ac/Neu5Gc biosynthesis, animals, UDP-GlcNAc => CMP-Neu5Ac => CMP-Neu5Gc (module M00955, complete in this genome)]
1) UDP-N-acetyl-alpha-D-glucosamine => N-Acetyl-D-mannosamine. UDP-N-acetyl-alpha-D-glucosamine + H2O <=> N-Acetyl-D-mannosamine + UDP (R00414, EC 3.2.1.183). Catalysed by bifunctional UDP-N-acetylglucosamine 2-epimerase / N-acetylmannosamine kinase: GNE (126938036).
2) N-Acetyl-D-mannosamine => N-Acetyl-D-mannosamine 6-phosphate. ATP + N-Acetyl-D-mannosamine <=> ADP + N-Acetyl-D-mannosamine 6-phosphate (R02705, EC 2.7.1.60). Catalysed by bifunctional UDP-N-acetylglucosamine 2-epimerase / N-acetylmannosamine kinase: GNE.
3) N-Acetyl-D-mannosamine 6-phosphate <=> N-Acetylneuraminate 9-phosphate. N-Acetylneuraminate 9-phosphate + Orthophosphate <=> N-Acetyl-D-mannosamine 6-phosphate + Phosphoenolpyruvate + H2O (R04435, EC 2.5.1.56, 2.5.1.57). Catalysed by sialic acid synthase: NANS (126938070).
4) N-Acetylneuraminate 9-phosphate => N-Acetylneuraminate. N-Acetylneuraminate 9-phosphate + H2O <=> N-Acetylneuraminate + Orthophosphate (R01805, EC 3.1.3.29). Catalysed by N-acylneuraminate-9-phosphatase: NANP (126929868).
5) N-Acetylneuraminate <=> CMP-N-acetylneuraminate. CTP + N-Acetylneuraminate <=> Diphosphate + CMP-N-acetylneuraminate (R01117, EC 2.7.7.43). Catalysed by N-acylneuraminate/3-deoxy-D-glycero-D-galacto-nononate cytidylyltransferase: CMAS (126930523).
6) CMP-N-acetylneuraminate => CMP-N-glycoloylneuraminate. CMP-N-acetylneuraminate + 2 Ferrocytochrome b5 + Oxygen + 2 H+ <=> CMP-N-glycoloylneuraminate + 2 Ferricytochrome b5 + H2O (R01115, EC 1.14.18.2). Catalysed by CMP-N-acetylneuraminate monooxygenase: 126952976.

[GDP-L-Fuc biosynthesis, GDP-Man => GDP-L-Fuc (module M01016, complete in this genome)]
1) GDP-mannose => GDP-4-dehydro-6-deoxy-D-mannose. GDP-mannose <=> GDP-4-dehydro-6-deoxy-D-mannose + H2O (R00888, EC 4.2.1.47). Catalysed by GDPmannose 4,6-dehydratase: GMDS (126952535).
2) GDP-4-dehydro-6-deoxy-D-mannose => GDP-L-fucose. GDP-L-fucose + NADP+ <=> GDP-4-dehydro-6-deoxy-D-mannose + NADPH + H+ (R05692, EC 1.1.1.271). Catalysed by GDP-L-fucose synthase: GFUS (126960982).

[Further reactions]
UDP-glucose => UDP-glucuronate. UDP-glucose + H2O + 2 NAD+ <=> UDP-glucuronate + 2 NADH + 2 H+ (R00286, EC 1.1.1.22). Catalysed by UDPglucose 6-dehydrogenase: UGDH (126954655).
dTDP-glucose => dTDP-4-oxo-6-deoxy-D-glucose. dTDP-glucose <=> dTDP-4-oxo-6-deoxy-D-glucose + H2O (R06513, EC 4.2.1.46). Catalysed by dTDP-glucose 4,6-dehydratase: TGDS (126940579).
D-Mannose 6-phosphate => 3-Deoxy-D-glycero-D-galacto-non-2-ulopyranosonate 9-phosphate. Phosphoenolpyruvate + D-Mannose 6-phosphate + H2O <=> 3-Deoxy-D-glycero-D-galacto-non-2-ulopyranosonate 9-phosphate + Orthophosphate (R11439, EC 2.5.1.132). Catalysed by sialic acid synthase: NANS.
3-Deoxy-D-glycero-D-galacto-non-2-ulopyranosonate => CMP-3-deoxy-D-glycero-D-galacto-non-2-ulopyranosonate. CTP + 3-Deoxy-D-glycero-D-galacto-non-2-ulopyranosonate <=> Diphosphate + CMP-3-deoxy-D-glycero-D-galacto-non-2-ulopyranosonate (R11441, EC 2.7.7.92). Catalysed by N-acylneuraminate/3-deoxy-D-glycero-D-galacto-nononate cytidylyltransferase: CMAS.
D-Mannose 1-phosphate <=> GDP-mannose. GTP + D-Mannose 1-phosphate <=> Diphosphate + GDP-mannose (R00885, EC 2.7.7.13). Catalysed by mannose-1-phosphate guanylyltransferase: GMPPA (126933000), GMPPB (126948702).
Ferrocytochrome b5 + N-Acetylneuraminate => Ferricytochrome b5 + N-Glycoloyl-neuraminate. N-Acetylneuraminate + 2 Ferrocytochrome b5 + Oxygen + 2 H+ <=> N-Glycoloyl-neuraminate + 2 Ferricytochrome b5 + H2O (R01803, EC 1.14.18.2). Catalysed by CMP-N-acetylneuraminate monooxygenase: 126952976.
N-Glycoloyl-neuraminate <=> CMP-N-glycoloylneuraminate. CTP + N-Glycoloyl-neuraminate <=> Diphosphate + CMP-N-glycoloylneuraminate (R04215, EC 2.7.7.43). Catalysed by N-acylneuraminate/3-deoxy-D-glycero-D-galacto-nononate cytidylyltransferase: CMAS.
Ferricytochrome b5 => Ferrocytochrome b5. NADH + 2 Ferricytochrome b5 <=> NAD+ + 2 Ferrocytochrome b5 + H+ (R00100, EC 1.6.2.2). Catalysed by cytochrome-b5 reductase: 126935194, 126939198, 126952951, CYB5R5 (126962428), 126963616.
N-Acetylneuraminate => N-Acetyl-D-mannosamine. N-Acetylneuraminate <=> N-Acetyl-D-mannosamine + Pyruvate (R01811, EC 4.1.3.3). Catalysed by N-acetylneuraminate lyase: NPL (126940501).
D-Glucose 1-phosphate <=> UDP-glucose. UTP + D-Glucose 1-phosphate <=> Diphosphate + UDP-glucose (R00289, EC 2.7.7.9). Catalysed by UTP--glucose-1-phosphate uridylyltransferase: UGP2 (126933601).
N-Acetyl-alpha-D-glucosamine 1-phosphate => UDP-N-acetyl-alpha-D-glucosamine. UTP + N-Acetyl-alpha-D-glucosamine 1-phosphate <=> Diphosphate + UDP-N-acetyl-alpha-D-glucosamine (R00416, EC 2.7.7.23). Catalysed by UDP-N-acetylglucosamine/UDP-N-acetylgalactosamine diphosphorylase: UAP1L1 (126936971).

[Compounds on the reference map, across all species]
UDP-glucose; UDP-N-acetyl-alpha-D-glucosamine; GDP-mannose; D-Glucose 1-phosphate; CMP-N-acetylneuraminate; UDP-glucuronate; D-Ribulose 5-phosphate; UDP-N-acetyl-D-galactosamine; N-Acetylneuraminate; D-Mannose 6-phosphate; GDP-L-fucose; CDP-glucose; D-Mannose 1-phosphate; N-Acetyl-D-mannosamine; dTDP-4-dehydro-beta-L-rhamnose; dTDP-glucose; Ferricytochrome b5; Ferrocytochrome b5; D-Arabinose 5-phosphate; UDP-N-acetyl-D-mannosamine; 3-Deoxy-D-manno-octulosonate; CDP-4-dehydro-6-deoxy-D-glucose; GDP-4-dehydro-6-deoxy-D-mannose; CDP-abequose; UDP-L-rhamnose; UDP-L-iduronate; GDP-6-deoxy-D-talose; GDP-6-deoxy-D-mannose; dTDP-6-deoxy-beta-L-talose; dTDP-L-rhamnose; N-Glycoloyl-neuraminate; CDP-3,6-dideoxy-D-glucose; CDP-3,6-dideoxy-D-mannose; CMP-N-glycoloylneuraminate; UDP-4-dehydro-6-deoxy-D-glucose; CMP-3-deoxy-D-manno-octulosonate; N-Acetyl-D-mannosamine 6-phosphate; dTDP-4-amino-4,6-dideoxy-D-glucose; CDP-4-dehydro-3,6-dideoxy-D-glucose; dTDP-4-amino-4,6-dideoxy-D-galactose; 3-Deoxy-D-manno-octulosonate 8-phosphate; N-Acetyl-alpha-D-glucosamine 1-phosphate; UDP-N-acetyl-2-amino-2-deoxy-D-glucuronate; UDP-2-acetamido-4-dehydro-2,6-dideoxyglucose; UDP-2-acetamido-4-amino-2,4,6-trideoxy-alpha-D-glucose; Sedoheptulose 7-phosphate; dTDP-4-acetamido-4,6-dideoxy-D-glucose; UDP-N-acetyl-D-mannosaminouronate; N-Acetylneuraminate 9-phosphate; ADP-D-glycero-beta-D-manno-heptose; ADP-L-glycero-beta-D-manno-heptose; dTDP-D-fucose; D-glycero-beta-D-manno-Heptose 7-phosphate; D-glycero-beta-D-manno-Heptose 1-phosphate; D-glycero-beta-D-manno-Heptose 1,7-bisphosphate; dTDP-4-oxo-6-deoxy-D-glucose; dTDP-3-oxo-6-deoxy-D-glucose; dTDP-3-amino-3,6-dideoxy-D-glucose; UDP-N-acetyl-D-galactosaminuronic acid; UDP-L-Ara4N; UDP-L-Ara4FN; UDP-L-Ara4O; Undecaprenyl phosphate alpha-L-Ara4FN; Undecaprenyl phosphate alpha-L-Ara4N; CDP-4-dehydro-3,6-dideoxy-D-glucose epimer; CDP-ascarylose; UDP-4-keto-rhamnose; UDP-2,3-diacetamido-2,3-dideoxy-alpha-D-glucuronate; UDP-2,3-diacetamido-2,3-dideoxy-alpha-D-mannuronate; UDP-2-acetamido-2,6-dideoxy-beta-L-arabino-hexos-4-ulose; D-glycero-alpha-D-manno-Heptose 7-phosphate; D-glycero-alpha-D-manno-Heptose 1,7-bisphosphate; D-glycero-alpha-D-manno-Heptose 1-phosphate; GDP-D-glycero-alpha-D-manno-heptose; dTDP-3-amino-3,6-dideoxy-alpha-D-galactopyranose; dTDP-3-dehydro-6-deoxy-alpha-D-galactopyranose; UDP-4-amino-4,6-dideoxy-N-acetyl-beta-L-altrosamine; UDP-2,4-bis(acetamido)-2,4,6-trideoxy-beta-L-altropyranose; 2,4-Bis(acetamido)-2,4,6-trideoxy-beta-L-altropyranose; Pseudaminic acid; CMP-pseudaminic acid; dTDP-3-acetamido-3,6-dideoxy-alpha-D-galactopyranose; UDP-N,N'-diacetylbacillosamine; UDP-2-acetamido-3-amino-2,3-dideoxy-alpha-D-glucuronate; UDP-2-acetamido-2-deoxy-alpha-D-ribo-hex-3-uluronate; dTDP-4-acetamido-4,6-dideoxy-alpha-D-galactose; N,N'-Diacetyllegionaminate; CMP-N,N'-diacetyllegionaminate; 2,4-Diacetamido-2,4,6-trideoxy-D-mannopyranose; GDP-4-dehydro-3,6-dideoxy-alpha-D-mannose; GDP-beta-L-colitose; GDP-4-amino-4,6-dideoxy-alpha-D-mannose; GDP-4-acetamido-4,6-dideoxy-alpha-D-mannose; dTDP-alpha-D-fucofuranose; UDP-2-acetamido-2,6-dideoxy-beta-L-talose; UDP-2-acetamido-2,6-dideoxy-beta-L-lyxo-4-hexulose; UDP-N-acetyl-beta-L-fucosamine; 3-Deoxy-D-glycero-D-galacto-non-2-ulopyranosonate; 3-Deoxy-D-glycero-D-galacto-non-2-ulopyranosonate 9-phosphate; CMP-3-deoxy-D-glycero-D-galacto-non-2-ulopyranosonate; UDP-2-acetamido-2-deoxy-alpha-D-galacturonamide; UDP-2,3-dideoxy-2-acetamido-3-acetamidino-alpha-D-mannuronic acid; UDP-2-acetamido-4-(D-alanylamino)-2,4,6-trideoxy-alpha-D-glucopyranose; UDP-2-acetamido-4-(D-alanylamino)-2,4,6-trideoxy-alpha-D-mannopyranose; 2-Acetamido-4-(D-alanylamino)-2,4,6-trideoxy-D-mannopyranose; 5-N-Acetyl-7-N-(D-alanyl)-legionaminic acid; CMP-5-N-acetyl-7-N-(D-alanyl)-legionaminic acid; UDP-2,4-diacetamido-2,4,6-trideoxy-beta-L-idose; UDP-2,4-diacetamido-2,4,6-trideoxy-beta-L-gulose; 2,4-Diacetamido-2,4,6-trideoxy-beta-L-gulose; 5,7-Diacetamido-3,5,7,9-tetradeoxy-L-glycero-D-galacto-non-2-ulosonic acid; CMP-5,7-diacetamido-3,5,7,9-tetradeoxy-L-glycero-D-galacto-non-2-ulosonic acid; dTDP-3-acetamido-3,6-dideoxy-alpha-D-glucose; UDP-2-acetamido-2,6-dideoxy-alpha-D-galactose; UDP-2-acetamido-2,6-dideoxy-alpha-D-glucose; UDP-2,6-dideoxy-2-acetamidino-beta-L-galactose; UDP-4-amino-4,6-dideoxy-N-acetyl-beta-L-idosamine; GDP-N-formyl-alpha-D-perosamine; UDP-2-acetamido-4-amino-2,4,6-trideoxy-D-galactose; UDP-2-acetamido-2-deoxy-L-altruronic acid; UDP-N-acetyl-alpha-D-xylosamine; UDP-yelosamine

[Modules complete in this genome]
CMP-Neu5Ac/Neu5Gc biosynthesis, animals, UDP-GlcNAc => CMP-Neu5Ac => CMP-Neu5Gc (M00955)
GDP-L-Fuc biosynthesis, GDP-Man => GDP-L-Fuc (M01016)

[Related pathways]
Pentose phosphate pathway; Fructose and mannose metabolism; Amino sugar and nucleotide sugar metabolism
